Benzoate degradation - Streptomyces nodosus
KEGG pathway snq00362
Organism: Streptomyces nodosus (Prokaryotes > Bacteria > Actinomycetota > Streptomyces)
Derived from the reference map by orthology, which does not show that the pathway is active here.
Only part of this genome's gene assignments is listed here.
Class: Metabolism > Xenobiotics biodegradation and metabolism

[Reactions]
- 2-Oxo-2,3-dihydrofuran-5-acetate => 3-Oxoadipate. 2-Oxo-2,3-dihydrofuran-5-acetate + H2O <=> 3-Oxoadipate (R02991, EC 3.1.1.24). Catalysed by 3-oxoadipate enol-lactonase / 4-carboxymuconolactone decarboxylase: pcaC (CP978_26830), pcaD (CP978_28725).
- Cyclohexane-1-carboxylate => trans-4-Hydroxycyclohexanecarboxylate. Cyclohexane-1-carboxylate + 2 Reduced ferredoxin + Oxygen + 2 H+ <=> trans-4-Hydroxycyclohexanecarboxylate + 2 Oxidized ferredoxin + H2O (R13327, EC 1.14.15.40). Catalysed by 3-phenylpropionate/trans-cinnamate dioxygenase ferredoxin reductase component: CP978_10175, CP978_11625.
- Catechol => 2-Hydroxymuconate semialdehyde. Catechol + Oxygen <=> 2-Hydroxymuconate semialdehyde (R00816, EC 1.13.11.2). Catalysed by catechol 2,3-dioxygenase: CP978_34370.
- 2-Hydroxy-2,4-pentadienoate => 4-Hydroxy-2-oxopentanoate. 2-Hydroxy-2,4-pentadienoate + H2O <=> 4-Hydroxy-2-oxopentanoate (R02601, EC 4.2.1.80). Catalysed by 2-keto-4-pentenoate hydratase: CP978_25545.
- 4-Hydroxy-2-oxopentanoate => Acetaldehyde + Pyruvate. Acetaldehyde + Pyruvate <=> 4-Hydroxy-2-oxopentanoate (R00750, EC 4.1.3.39). Catalysed by 4-hydroxy 2-oxovalerate aldolase: dmpG (CP978_25535).
- Acetaldehyde <=> Acetyl-CoA. Acetaldehyde + CoA + NAD+ <=> Acetyl-CoA + NADH + H+ (R00228, EC 1.2.1.10). Catalysed by acetaldehyde dehydrogenase: CP978_25540.
- Benzene-1,2,4-triol => 3-Hydroxy-cis,cis-muconate. Benzene-1,2,4-triol + Oxygen <=> 3-Hydroxy-cis,cis-muconate (R04061, EC 1.13.11.37). Catalysed by hydroxyquinol 1,2-dioxygenase: CP978_05655.
- 2-Maleylacetate => 3-Oxoadipate. 3-Oxoadipate + NAD+ <=> 2-Maleylacetate + NADH + H+ (R02988, EC 1.3.1.32). Catalysed by maleylacetate reductase: CP978_05650.
- 3-Oxoadipate => 3-Oxoadipyl-CoA. Succinyl-CoA + 3-Oxoadipate <=> Succinate + 3-Oxoadipyl-CoA (R02990, EC 2.8.3.6). Catalysed by 3-oxoadipate CoA-transferase, beta subunit: CP978_03080.
- 3-Oxoadipyl-CoA => Succinyl-CoA + Acetyl-CoA. Succinyl-CoA + Acetyl-CoA <=> CoA + 3-Oxoadipyl-CoA (R00829, EC 2.3.1.16). Catalysed by acetyl-CoA acyltransferase: CP978_06240, CP978_26050.
- 2-Maleylacetate => 3-Oxoadipate. 3-Oxoadipate + NADP+ <=> 2-Maleylacetate + NADPH + H+ (R02989, EC 1.3.1.32). Catalysed by maleylacetate reductase: CP978_05650.
- 3,4-Dihydroxybenzoate => 3-Carboxy-cis,cis-muconate. 3,4-Dihydroxybenzoate + Oxygen <=> 3-Carboxy-cis,cis-muconate (R01631, EC 1.13.11.3). Catalysed by protocatechuate 3,4-dioxygenase, alpha subunit: pcaG (CP978_28735); protocatechuate 3,4-dioxygenase, beta subunit: pcaH (CP978_28740).
- 3-Carboxy-cis,cis-muconate => 2-Carboxy-2,5-dihydro-5-oxofuran-2-acetate. 2-Carboxy-2,5-dihydro-5-oxofuran-2-acetate <=> 3-Carboxy-cis,cis-muconate (R03307, EC 5.5.1.2). Catalysed by 3-carboxy-cis,cis-muconate cycloisomerase: pcaB (CP978_28730).
- 2-Carboxy-2,5-dihydro-5-oxofuran-2-acetate <=> 2-Oxo-2,3-dihydrofuran-5-acetate. 2-Carboxy-2,5-dihydro-5-oxofuran-2-acetate <=> 2-Oxo-2,3-dihydrofuran-5-acetate + CO2 (R03470, EC 4.1.1.44). Catalysed by 4-carboxymuconolactone decarboxylase: CP978_01455; 3-oxoadipate enol-lactonase / 4-carboxymuconolactone decarboxylase: pcaC, pcaD.
- 3,4-Dihydroxybenzoate => 4-Carboxy-2-hydroxymuconate semialdehyde. 3,4-Dihydroxybenzoate + Oxygen <=> 4-Carboxy-2-hydroxymuconate semialdehyde (R01632, EC 1.13.11.8). Catalysed by protocatechuate 4,5-dioxygenase, beta chain: CP978_34025.
- Parapyruvate => Pyruvate. Parapyruvate <=> 2 Pyruvate (R00008, EC 4.1.3.17). Catalysed by 4-hydroxy-4-methyl-2-oxoglutarate aldolase: CP978_00935.
- 3-Hydroxypimeloyl-CoA => 3-Oxopimeloyl-CoA. 3-Hydroxypimeloyl-CoA + NAD+ <=> 3-Oxopimeloyl-CoA + NADH + H+ (R05305, EC 1.1.1.35). Catalysed by 3-hydroxyacyl-CoA dehydrogenase / enoyl-CoA hydratase / 3-hydroxybutyryl-CoA epimerase: CP978_28835.
- 3-Oxopimeloyl-CoA => Glutaryl-CoA. 3-Oxopimeloyl-CoA + CoA <=> Glutaryl-CoA + Acetyl-CoA (R05586, EC 2.3.1.16). Catalysed by acetyl-CoA acyltransferase: CP978_06240, CP978_26050.
- Glutaryl-CoA => Crotonoyl-CoA. Glutaryl-CoA + Electron-transferring flavoprotein <=> Crotonoyl-CoA + Reduced electron-transferring flavoprotein + CO2 (R02488, EC 1.3.8.6). Catalysed by glutaryl-CoA dehydrogenase: CP978_03625.
- Crotonoyl-CoA => (S)-3-Hydroxybutanoyl-CoA. (S)-3-Hydroxybutanoyl-CoA <=> Crotonoyl-CoA + H2O (R03026, EC 4.2.1.17). Catalysed by enoyl-CoA hydratase: CP978_23420, CP978_31700; 3-hydroxyacyl-CoA dehydrogenase / enoyl-CoA hydratase / 3-hydroxybutyryl-CoA epimerase: CP978_28835.
- (S)-3-Hydroxybutanoyl-CoA => Acetoacetyl-CoA. (S)-3-Hydroxybutanoyl-CoA + NADP+ <=> Acetoacetyl-CoA + NADPH + H+ (R01976, EC 1.1.1.157). Catalysed by 3-hydroxybutyryl-CoA dehydrogenase: CP978_07490, CP978_17675, CP978_23135, CP978_27110, CP978_33040.
- Acetoacetyl-CoA => Acetyl-CoA. 2 Acetyl-CoA <=> CoA + Acetoacetyl-CoA (R00238, EC 2.3.1.16, 2.3.1.9). Catalysed by acetyl-CoA C-acetyltransferase: CP978_14320, CP978_23195, CP978_28830; acetyl-CoA acyltransferase: CP978_06240, CP978_26050.
- 4-Carboxy-4-hydroxy-2-oxoadipate <=> Oxaloacetate + Pyruvate (R00350, EC 4.1.3.17). Catalysed by 4-hydroxy-4-methyl-2-oxoglutarate aldolase: CP978_00935.
- 3-Sulfocatechol => 2-Hydroxymuconate. 3-Sulfocatechol + Oxygen + H2O <=> 2-Hydroxymuconate + Sulfite (R07795, EC 1.13.11.2). Catalysed by catechol 2,3-dioxygenase: CP978_34370.
